Methylglyoxal degradation in Azomonas macrocytogenes

Class: Secondary metabolite metabolism. Proteins placed by automatic annotation (unreviewed entries).

Sub-pathway: (R)-lactate from methylglyoxal
Step 1 of 2: lactoylglutathione lyase (EC 4.4.1.5). Genes: FHR87_000701 (A0A839SZL0)
  (R)-S-lactoylglutathione = methylglyoxal + glutathione [RHEA:19069]
Step 2 of 2: hydroxyacylglutathione hydrolase (EC 3.1.2.6). Genes: gloB (FHR87_002946, A0A839T7T3)
  an S-(2-hydroxyacyl)glutathione + H2O = a 2-hydroxy carboxylate + glutathione + H(+) [RHEA:21864]
